Xanthomonas arboricola 1311a
============================

Carbohydrate-active enzymes of this genome, by CAZy family (locus or protein name [GenBank protein]).
Taxonomy ID: 56448
Lineage: cellular organisms; Bacteria; Pseudomonadati; Pseudomonadota; Gammaproteobacteria; Lysobacterales; Lysobacteraceae; Xanthomonas
Glycoside Hydrolases (GH) in 118 proteins; GlycosylTransferases (GT) in 53 proteins; Polysaccharide Lyases (PL) in 10 proteins; Carbohydrate Esterases (CE) in 11 proteins; Carbohydrate-Binding Modules (CBM) in 20 proteins

GH1 (1): XA1311A_34770 [CAE6825616.1]
GH2 (5): XA1311A_13260 [CAE6736814.1]; XA1311A_07790 (Lacz_1) [CAE6715277.1]; XA1311A_39180 [CAE6843513.1]; XA1311A_28960 (CsxA) [CAE6801865.1]; XA1311A_30580 (Lacz_2) [CAE6808321.1]
GH3 (8): XA1311A_13580 (NagZ) [CAE6738074.1]; XA1311A_14860 (BglB) [CAE6743307.1]; XA1311A_05300 [CAE6705203.1]; XA1311A_18300 [CAE6757483.1]; XA1311A_11960 [CAE6731536.1]; XA1311A_28970 (Xyl3a_1) [CAE6801914.1]; XA1311A_35970 [CAE6830490.1]; XA1311A_39040 (Xyl3a_2) [CAE6842957.1]
GH5 (5): XA1311A_00290 (Egl_3) [CAE6685909.1]; XA1311A_00280 (Egl_2) [CAE6685884.1]; XA1311A_18330 (Man5A) [CAE6757592.1]; XA1311A_00270 (Egl_1) [CAE6685866.1]; XA1311A_03840 [CAE6699343.1]
GH5+CBM2 (1): XA1311A_06880 (EngxcA) [CAE6711518.1]
GH5+CBM63 (1): XA1311A_06740 [CAE6710961.1]
GH8 (1): XA1311A_32710 (BcsZ) [CAE6817239.1]
GH9 (1): XA1311A_24190 [CAE6781750.1]
GH10 (4): XA1311A_39200 (Xynb_2) [CAE6843591.1]; XA1311A_39160 (XylI) [CAE6843426.1]; XA1311A_39160 (XylI) [CAE6843446.1]; XA1311A_39200 (Xynb_2) [CAE6843615.1]
GH12 (1): XA1311A_32510 [CAE6816380.1]
GH13 (6): XA1311A_08550 (Tam_1) [CAE6718338.1]; XA1311A_04410 (TreY) [CAE6701537.1]; XA1311A_01620 [CAE6690420.1]; XA1311A_24960 (MalL) [CAE6784877.1]; XA1311A_32340 (AmS) [CAE6815638.1]; XA1311A_24910 (CgT) [CAE6784658.1]
GH13+GH13 (1): XA1311A_01610 (GlgE) [CAE6690379.1]
GH15 (2): XA1311A_37920 [CAE6838300.1]; XA1311A_30150 [CAE6806696.1]
GH16 (2): XA1311A_13060 [CAE6736014.1]; XA1311A_13060 [CAE6736033.1]
GH18 (1): XA1311A_28940 (SleL) [CAE6801787.1]
GH19 (2): XA1311A_04790 [CAE6703137.1]; XA1311A_24970 [CAE6784921.1]
GH20 (1): XA1311A_28950 [CAE6801817.1]
GH23 (2): XA1311A_07900 (SlT) [CAE6715737.1]; XA1311A_23450 (MltF) [CAE6778648.1]
GH23+CBM50 (2): XA1311A_10950 (MltD) [CAE6727654.1]; XA1311A_25800 [CAE6788327.1]
GH28 (2): XA1311A_07340 (PehA) [CAE6713365.1]; XA1311A_07340 (PehA) [CAE6713386.1]
GH29 (2): XA1311A_28930 [CAE6801747.1]; XA1311A_28930 [CAE6801766.1]
GH29+CBMnc+CBM32 (2): XA1311A_13240 [CAE6736742.1]; XA1311A_13240 [CAE6736760.1]
GH30 (1): XA1311A_11860 (XynC) [CAE6731112.1]
GH31 (2): XA1311A_18100 [CAE6756710.1]; XA1311A_18100 [CAE6756732.1]
GH33 (1): XA1311A_29030 [CAE6802146.1]
GH35 (4): XA1311A_18090 [CAE6756669.1]; XA1311A_29000 (BgA) [CAE6802025.1]; XA1311A_24340 [CAE6782363.1]; XA1311A_29000 (BgA) [CAE6802031.1]
GH37 (1): XA1311A_06800 (TreA) [CAE6711193.1]
GH39 (2): XA1311A_37710 (Xynb_1) [CAE6837479.1]; XA1311A_37710 (Xynb_1) [CAE6837503.1]
GH43 (3): XA1311A_06790 (Abn-tS) [CAE6711162.1]; XA1311A_39240 (XsA) [CAE6843744.1]; XA1311A_39240 (XsA) [CAE6843762.1]
GH43+CBM91 (4): XA1311A_12960 [CAE6735659.1]; XA1311A_01760 [CAE6691001.1]; XA1311A_39030 [CAE6842910.1]; XA1311A_38620 [CAE6841244.1]
GH51 (2): XA1311A_13090 (Abf2) [CAE6736148.1]; XA1311A_13090 (Abf2) [CAE6736165.1]
GH53 (4): XA1311A_06300 (Ganb_1) [CAE6709095.1]; XA1311A_13270 (Ganb_2) [CAE6736852.1]; XA1311A_06300 (Ganb_1) [CAE6709118.1]; XA1311A_13270 (Ganb_2) [CAE6736879.1]
GH67 (1): XA1311A_39000 [CAE6842816.1]
GH73 (1): XA1311A_20010 [CAE6764596.1]
GH74 (1): XA1311A_18070 [CAE6756583.1]
GH77 (1): XA1311A_04400 (MalQ) [CAE6701498.1]
GH84 (1): XA1311A_36560 (NagJ) [CAE6832656.1]
GH89 (1): XA1311A_07800 [CAE6715321.1]
GH92 (4): XA1311A_11890 [CAE6731242.1]; XA1311A_32130 [CAE6814793.1]; XA1311A_28990 [CAE6801972.1]; XA1311A_40230 [CAE6847650.1]
GH94 (1): XA1311A_38750 [CAE6841778.1]
GH95 (1): XA1311A_18110 [CAE6756764.1]
GH97 (2): XA1311A_24940 (SusB) [CAE6784801.1]; XA1311A_30590 [CAE6808358.1]
GH103 (3): XA1311A_07350 (MltB) [CAE6713413.1]; XA1311A_29780 [CAE6805215.1]; XA1311A_39560 [CAE6844897.1]
GH108 (1): XA1311A_16430 [CAE6749743.1]
GH113 (1): XA1311A_32770 [CAE6817526.1]
GH125 (1): XA1311A_28980 [CAE6801939.1]
GH144 (2): XA1311A_22340 [CAE6773968.1]; XA1311A_22340 [CAE6773991.1]
GH146 (2): XA1311A_24280 [CAE6782111.1]; XA1311A_24280 [CAE6782131.1]
GH186 (2): XA1311A_39440 (MdoD) [CAE6844592.1]; XA1311A_39440 (MdoD) [CAE6844604.1]
GHnc (7): XA1311A_05270 [CAE6705085.1]; XA1311A_35850 [CAE6829999.1]; XA1311A_25040 [CAE6785228.1]; XA1311A_11330 (MltG) [CAE6729068.1]; XA1311A_11330 (MltG) [CAE6729089.1]; XA1311A_07360 (RlpA) [CAE6713453.1]; XA1311A_07360 (RlpA) [CAE6713477.1]
GT1 (2): XA1311A_36490 (TylN) [CAE6832387.1]; XA1311A_24610 (Murg_2) [CAE6783439.1]
GT2 (14): XA1311A_11210 [CAE6728586.1]; XA1311A_17290 [CAE6753345.1]; XA1311A_06920 (OpgH) [CAE6711679.1]; XA1311A_32810 [CAE6817688.1]; XA1311A_32730 (BcsA) [CAE6817333.1]; XA1311A_35320 [CAE6827851.1]; XA1311A_18480 (PgaC) [CAE6758179.1]; XA1311A_24630 [CAE6783524.1]; XA1311A_28690 [CAE6800691.1]; XA1311A_33380 (ArnC) [CAE6820010.1]; XA1311A_36370 (RgtE) [CAE6831863.1]; XA1311A_32790 [CAE6817611.1]; XA1311A_34550 [CAE6824737.1]; XA1311A_37980 [CAE6838561.1]
GT2+GT2 (1): XA1311A_19770 [CAE6763583.1]
GT2+GTnc (1): XA1311A_29240 [CAE6802977.1]
GT4 (8): XA1311A_17360 (Msha_2) [CAE6753673.1]; XA1311A_10690 (MgtA) [CAE6726991.1]; XA1311A_17350 (Msha_1) [CAE6753628.1]; XA1311A_24740 (GumH) [CAE6784001.1]; XA1311A_33460 (Msha_4) [CAE6820368.1]; XA1311A_32110 (Msha_3) [CAE6814706.1]; XA1311A_34750 [CAE6825533.1]; XA1311A_33500 [CAE6820536.1]
GT5 (1): XA1311A_04370 (GlgA) [CAE6701382.1]
GT9 (1): XA1311A_11040 [CAE6727940.1]
GT19 (1): XA1311A_14430 (LpxB) [CAE6741624.1]
GT20 (1): XA1311A_30160 (OtsA) [CAE6806733.1]
GT25 (1): XA1311A_02300 [CAE6693334.1]
GT26 (1): XA1311A_24690 [CAE6783775.1]
GT28 (1): XA1311A_08370 (Murg_1) [CAE6717655.1]
GT30 (1): XA1311A_32080 (WaaA) [CAE6814575.1]
GT32 (1): XA1311A_24140 [CAE6781517.1]
GT41 (1): XA1311A_09760 [CAE6723300.1]
GT51 (4): XA1311A_11560 (PbpC) [CAE6729879.1]; XA1311A_28700 (MtgA) [CAE6800737.1]; XA1311A_31280 (MrcA) [CAE6811220.1]; XA1311A_29230 (MrcB) [CAE6802927.1]
GT70 (1): XA1311A_24710 (GumK) [CAE6783855.1]
GT84+GH189+GH94 (1): XA1311A_00450 (NdvB) [CAE6686236.1]
GT94 (1): XA1311A_24730 (GumI) [CAE6783952.1]
GT119 (2): XA1311A_08360 (FtsW) [CAE6717636.1]; XA1311A_07330 (MrdB) [CAE6713336.1]
GT121 (4): XA1311A_35330 [CAE6827886.1]; XA1311A_35330 [CAE6827900.1]; XA1311A_32100 [CAE6814660.1]; XA1311A_32100 [CAE6814684.1]
GTnc (3): XA1311A_08050 [CAE6716351.1]; XA1311A_20860 [CAE6768104.1]; XA1311A_32860 [CAE6817893.1]
PL1 (3): XA1311A_33110 (Pel_1) [CAE6818910.1]; XA1311A_33120 (Pel_2) [CAE6818949.1]; XA1311A_28230 (Pel2) [CAE6798746.1]
PL3 (1): XA1311A_05050 [CAE6704235.1]
PL4 (1): XA1311A_32500 [CAE6816331.1]
PL6 (2): XA1311A_12020 [CAE6731785.1]; XA1311A_12020 [CAE6731816.1]
PL10 (1): XA1311A_01420 [CAE6689602.1]
PL17 (2): XA1311A_12010 [CAE6731754.1]; XA1311A_12010 [CAE6731772.1]
CE4 (1): XA1311A_03150 [CAE6696966.1]
CE4+GH153 (1): XA1311A_18490 (PgaB) [CAE6758232.1]
CE8 (1): XA1311A_01410 (PemA) [CAE6689566.1]
CE9 (1): XA1311A_07870 (AgaaII) [CAE6715609.1]
CE11 (1): XA1311A_08430 (LpxC) [CAE6717883.1]
CE12 (4): XA1311A_01810 [CAE6691225.1]; XA1311A_01810 [CAE6691248.1]; XA1311A_01690 [CAE6690707.1]; XA1311A_01690 [CAE6690733.1]
CE20 (2): XA1311A_18080 [CAE6756627.1]; XA1311A_39010 [CAE6842853.1]
CBM48+GH13 (5): XA1311A_04390 (Glgb_3) [CAE6701450.1]; XA1311A_04380 (Glgb_2) [CAE6701414.1]; XA1311A_04430 (Glgx_1) [CAE6701616.1]; XA1311A_01630 (Glgb_1) [CAE6690458.1]; XA1311A_30420 (Glgx_2) [CAE6807802.1]
CBM50 (3): XA1311A_17650 [CAE6754906.1]; XA1311A_35380 [CAE6828086.1]; XA1311A_35700 [CAE6829406.1]